CTP biosynthesis via salvage pathway in Anas platyrhynchos platyrhynchos

Class: Pyrimidine metabolism. Proteins placed by automatic annotation (unreviewed entries).

Sub-pathway: CTP from cytidine
Step 1 of 3: uridine/cytidine kinase (EC 2.7.1.48). Genes: UCK2 (A0A493TDS6)
  uridine + ATP = UMP + ADP + H(+) [RHEA:16825]
  cytidine + ATP = CMP + ADP + H(+) [RHEA:24674]
Step 1 of 3: uridine/cytidine kinase (EC 2.7.1.48). Genes: ENSAPLG00000006654.2 (U3IG86), UCK1 (A0A493T552), UCK2 (A0A493T862)
  cytidine + ATP = CMP + ADP + H(+) [RHEA:24674]
  uridine + ATP = UMP + ADP + H(+) [RHEA:16825]
